EMBL GEMs Cesiribacter andamanensis AMV16: Lysine biosynthesis
Organism: Cesiribacter andamanensis AMV16
4 reactions and 3 genes.
The model file names no subsystems; reactions are grouped by the subsystem or pathway that their identifiers have in BiGG, VMH, KEGG or MetaCyc, so a group may be only a fragment of its pathway.

reaction | equation | compartment | EC | gene rule | PMID
DHDPRx_r: Dihydrodipicolinate reductase (NADH) reversible | 2,3-Dihydrodipicolinate + H+ + NADH ⇌ NAD+ + 2,3,4,5-Tetrahydrodipicolinate | cytosol | 1.3.1.26 | WP_009196321.1 | -
THPAT: L-2,3,4,5-tetrahydrodipicolinate N2-acetyltransferase | Acetyl-CoA + H2O + 2,3,4,5-Tetrahydrodipicolinate → CoA + N-Acetyl-L-2-amino-6-oxopimelate | cytosol | 2.3.1.89 | WP_009196791.1 | -
ADAPAT: E N-acetyl-L,L-diaminopimelate aminotransferase | L-Glutamate + N-Acetyl-L-2-amino-6-oxopimelate ⇌ 2-Oxoglutarate + N6-Acetyl-LL-2,6-diaminoheptanedioate | cytosol | 2.6.1.- | WP_009193850.1 | -
DAPDA: N-acetyl-L,L-diaminopimelate deacetylase | H2O + N6-Acetyl-LL-2,6-diaminoheptanedioate ⇌ LL-2,6-Diaminoheptanedioate + Acetate | cytosol | 3.5.1.47 | - | -

Genes: WP_009193850.1, WP_009196321.1, WP_009196791.1